One subsystem of EMBL GEMs Conexibacter woesei DSM 14684, a genome-scale metabolic model of Conexibacter woesei DSM 14684: 7 reactions and 10 genes.
The model file names no subsystems; reactions are grouped by the subsystem or pathway that their identifiers have in BiGG, VMH, KEGG or MetaCyc, so a group may be only a fragment of its pathway.

reaction | equation | compartment | EC | gene rule | PMID
4 hydroxyphenylacetate 3 monooxygenase FADH2 | Flavin adenine dinucleotide reduced + O2 + 4-Hydroxyphenylacetate → Flavin adenine dinucleotide oxidized + H2O + 3-4-Dihydroxyphenylacetate | cytosol | 1.14.14.9 | WP_012935830.1 | -
3 4 dihydroxyphenylacetate 2 3 dioxygenase | O2 + 3-4-Dihydroxyphenylacetate → H+ + 2-Hydroxy-5-carboxymethylmuconate-Semialdehyde | cytosol | 1.13.11.15 | WP_012931851.1 | -
4 carboxy 2 hydroxymuconate 6 semialdehyde dehydrogenase | H2O + Nicotinamide adenine dinucleotide + 2-Hydroxy-5-carboxymethylmuconate-Semialdehyde → 2 H+ + Nicotinamide adenine dinucleotide - reduced + 5-Carboxymethyl-2-hydroxymuconate | cytosol | 1.2.1.60 | WP_012932935.1 or WP_012935354.1 | -
4 hydroxyphenylacetate 3 monooxygenase nadh | H+ + Nicotinamide adenine dinucleotide - reduced + O2 + 4-Hydroxyphenylacetate → H2O + Nicotinamide adenine dinucleotide + 3-4-Dihydroxyphenylacetate | cytosol | 1.14.14.9 | WP_012934146.1 or WP_012935830.1 or (WP_012932431.1 and WP_012935830.1) | -
5 carboxy 2 oxohept 3 enedioate decarboxylation | H+ + 5-Carboxy-2-oxohept-3-enedioate → CO2 + 2-Hydroxyhepta-2-4-dienedioate | cytosol | - | WP_012932026.1 or WP_012934222.1 | -
2hh24dd hydratase | H2O + 2-Hydroxyhepta-2-4-dienedioate → 4-Hydroxy-2-ketopimelate | cytosol | - | WP_012931928.1 | -
4h2kpi Lyase | 4-Hydroxy-2-ketopimelate → Pyruvate + Succinic semialdehyde | cytosol | 4.1.2.52 | WP_081425268.1 | -

Genes: WP_012931928.1, WP_081425268.1, WP_012935830.1, WP_012932935.1, WP_012935354.1, WP_012931851.1, WP_012934146.1, WP_012932431.1, WP_012932026.1, WP_012934222.1

Subsystem: 4 hydroxyphenylacetate catabolism